AGORA2 Campylobacter ureolyticus UMB0112: Cholesterol metabolism
Organism: Campylobacter ureolyticus UMB0112
3 reactions and 2 genes.

reaction | equation | compartment | EC | gene rule | PMID
Dimethylallyltranstransferase | Dimethylallyl diphosphate + Isopentenyl diphosphate => Geranyl diphosphate + Diphosphate | cytosol | 2.5.1.1 | unknown gene and CYJ41_RS05120 and unknown genes | -
Geranyltranstransferase | Geranyl diphosphate + Isopentenyl diphosphate => Farnesyl diphosphate + Diphosphate | cytosol | 2.5.1.10 | unknown genes and CYJ41_RS05120 and unknown gene | -
Farnesyltranstransferase (Trans, Trans, Cis-Geranylgeranyl Diphosphate-Generating) | Farnesyl diphosphate + Isopentenyl diphosphate => Diphosphate + trans,trans,cis-Geranylgeranyl diphosphate | cytosol | 2.5.1.- | CYJ41_RS02205 | -